# Protein homeostasis > ubiquitin-proteasome system > ubiquitin-fold protein conjugation > SUMO conjugation (sumoylation) > SUMO activating E1 heterodimer > small component SAE1

Organism: Setaria italica
Source: MapMan bin assignment (PLAZA 5.0)

Genes assigned to this bin (2):
- Seita.2G408000
- Seita.8G124600

Identifier: 19.2.2.2.2.1
Parent bin: Protein homeostasis > ubiquitin-proteasome system > ubiquitin-fold protein conjugation > SUMO conjugation (sumoylation) > SUMO activating E1 heterodimer
